One subsystem of AGORA2 Bacillus endophyticus 2102, a genome-scale metabolic model of Bacillus endophyticus 2102, version 2.01: 11 reactions and 30 genes.

- 3,4-Dihydroxymandelaldehyde + proton + Nicotinamide adenine dinucleotide - reduced <=> 3,4-Dihydroxyphenylethyleneglycol + Nicotinamide adenine dinucleotide in the cytosol. 3, 4-Dihydroxyphenylethyleneglycol:NAD+ Oxidoreductase (EC 1.1.1.1), encoded by g.25385.CDS.3973 or g.25385.CDS.3604 or g.25385.CDS.3294 or g.25385.CDS.3659 or g.25385.CDS.4234 or g.25385.CDS.595 or g.25385.CDS.3528.
- 3-Hydroxyphenylacetate + proton + Nicotinamide adenine dinucleotide - reduced + O2 => (3,4-dihydroxyphenyl)acetate + Water + Nicotinamide adenine dinucleotide in the cytosol. 3-Hydroxyphenylacetate,NADH:oxygen oxidoreductase (3-hydroxylating) (EC 1.14.13.3), encoded by g.25385.CDS.2415 or g.25385.CDS.3403.
- (3,4-dihydroxyphenyl)acetate + O2 => 5-Carboxymethyl-2-hydroxymuconate semialdehyde + proton in the cytosol. 3,4-dihydroxyphenylacetate 2,3-dioxygenase (EC 1.13.11.15), encoded by g.25385.CDS.3605 or g.25385.CDS.3605.
- 5-Carboxymethyl-2-hydroxymuconate semialdehyde + Water + Nicotinamide adenine dinucleotide => 5-Carboxymethyl-2-hydroxymuconate + 2 proton + Nicotinamide adenine dinucleotide - reduced in the cytosol. 4 carboxy 2 hydroxymuconate 6 semialdehyde dehydrogenase (EC 1.1.1.312), encoded by g.25385.CDS.3278.
- 5-Carboxymethyl-2-hydroxymuconate <=> 5-Carboxy-2-oxohept-3-enedioate in the cytosol. 5 carboxymethyl 2 hydroxymuconate delta isomerase (EC 5.3.3.10), encoded by g.25385.CDS.3532.
- 5-Carboxy-2-oxohept-3-enedioate + proton => 2-Hydroxyhepta-2-4-dienedioate + Carbon dioxide in the cytosol. 5 carboxy 2 oxohept 3 enedioate decarboxylation (EC 4.1.1.68), encoded by g.25385.CDS.3708 or g.25385.CDS.3559.
- 2-Hydroxyhepta-2-4-dienedioate <=> 2-Oxohept-3-ene-1,7-dioate in the cytosol. 2-hydroxyhepta-2,4-diene-1,7-dioate isomerase (EC 4.1.1.68), encoded by g.25385.CDS.3708 or g.25385.CDS.3559.
- 4-hydroxyphenylacetate + proton + Nicotinamide adenine dinucleotide - reduced + O2 => (3,4-dihydroxyphenyl)acetate + Water + Nicotinamide adenine dinucleotide in the cytosol. 4-hydroxyphenylacetate,nadh[c]:oxygen oxidoreductase (3-hydroxylating) (EC 1.14.13.3), encoded by g.25385.CDS.2415 or g.25385.CDS.3403.
- Nicotinamide adenine dinucleotide + Prephenate => 3-(4-hydroxyphenyl)pyruvate + Carbon dioxide + Nicotinamide adenine dinucleotide - reduced in the cytosol. prephenate dehydrogenase (EC 1.3.1.12), encoded by 1196029.3.1211_15.peg.
- 2-Oxoglutarate + L-tyrosine <=> 3-(4-hydroxyphenyl)pyruvate + L-glutamate in the cytosol. Tyrosine Transaminase (EC 2.6.1.1, 2.6.1.5, 2.6.1.57, 2.6.1.9), encoded by 1196029.3.1210_17_20.peg or 1196029.3.1210_17_20.peg or 1196029.3.2047_21.peg or 1196029.3.2100_21.peg or 1196029.3.2291_21.peg or 1196029.3.253_21.peg or 1196029.3.2553_21.peg or 1196029.3.3007_21.peg or 1196029.3.3700_21.peg or 1196029.3.3788_21.peg or 1196029.3.3873_21.peg or 1196029.3.4164_21.peg or 1196029.3.4599_21.peg or 1196029.3.4851_21.peg or 1196029.3.5103_16_21.peg or 1196029.3.5103_16_21.peg.
- Nicotinamide adenine dinucleotide phosphate + Prephenate => 3-(4-hydroxyphenyl)pyruvate + Carbon dioxide + Nicotinamide adenine dinucleotide phosphate - reduced in the cytosol. PrephenateNADP+ oxidoreductase(decarboxylating) (EC 1.3.1.13), encoded by g.25385.CDS.1481.

Genes: g.25385.CDS.3973, g.25385.CDS.3604, g.25385.CDS.3294, g.25385.CDS.3659, g.25385.CDS.4234, g.25385.CDS.595, g.25385.CDS.3528, g.25385.CDS.2415, g.25385.CDS.3403, g.25385.CDS.3278, g.25385.CDS.3708, g.25385.CDS.3559, g.25385.CDS.3532, g.25385.CDS.3605, 1196029.3.1211_15.peg, g.25385.CDS.1481, 1196029.3.1210_17_20.peg, 1196029.3.2047_21.peg, 1196029.3.2100_21.peg, 1196029.3.2291_21.peg, 1196029.3.253_21.peg, 1196029.3.2553_21.peg, 1196029.3.3007_21.peg, 1196029.3.3700_21.peg, 1196029.3.3788_21.peg, 1196029.3.3873_21.peg, 1196029.3.4164_21.peg, 1196029.3.4599_21.peg, 1196029.3.4851_21.peg, 1196029.3.5103_16_21.peg

Subsystem: Tyrosine metabolism